Pyridoxal 5'-phosphate biosynthesis in Clostridium bornimense

Class: Cofactor biosynthesis. Proteins placed by automatic annotation (unreviewed entries).

Member: pyridoxal 5'-phosphate synthase (glutamine hydrolyzing) (EC 4.3.3.6). Genes: pdxS (CM240_0326, W6RTA6)
  aldehydo-D-ribose 5-phosphate + D-glyceraldehyde 3-phosphate + L-glutamine = pyridoxal 5'-phosphate + L-glutamate + phosphate + 3 H2O + H(+) [RHEA:31507]
Member: pyridoxal 5'-phosphate synthase (glutamine hydrolyzing) (EC 4.3.3.6); glutaminase (EC 3.5.1.2). Genes: pdxT (CM240_0325, W6RZQ1)
  aldehydo-D-ribose 5-phosphate + D-glyceraldehyde 3-phosphate + L-glutamine = pyridoxal 5'-phosphate + L-glutamate + phosphate + 3 H2O + H(+) [RHEA:31507]
  L-glutamine + H2O = L-glutamate + NH4(+) [RHEA:15889]
